Biotin biosynthesis in Vibrio navarrensis

Class: Cofactor biosynthesis. Proteins placed by automatic annotation (unreviewed entries).

Sub-pathway: 7,8-diaminononanoate from 8-amino-7-oxononanoate (SAM route)
Step 1 of 1: adenosylmethionine--8-amino-7-oxononanoate transaminase (EC 2.6.1.62). Genes: bioA (EA26_15915, A0A099LLZ1)
  (8S)-8-amino-7-oxononanoate + S-adenosyl-L-methionine = S-adenosyl-4-methylsulfanyl-2-oxobutanoate + (7R,8S)-7,8-diammoniononanoate [RHEA:16861]

Sub-pathway: biotin from 7,8-diaminononanoate
Step 1 of 2: dethiobiotin synthase (EC 6.3.3.3). Genes: bioD (EA26_15895, A0A099MT50)
  (7R,8S)-7,8-diammoniononanoate + CO2 + ATP = (4R,5S)-dethiobiotin + ADP + phosphate + 3 H(+) [RHEA:15805]
Step 2 of 2: biotin synthase (EC 2.8.1.6). Genes: bioB (EA26_15910, A0A099MKW0)
  (4R,5S)-dethiobiotin + (sulfur carrier)-SH + 2 reduced [2Fe-2S]-[ferredoxin] + 2 S-adenosyl-L-methionine = (sulfur carrier)-H + biotin + 2 5'-deoxyadenosine + 2 L-methionine + 2 oxidized [2Fe-2S]-[ferredoxin] [RHEA:22060]

Not placed at a step:
Member: malonyl-[acyl-carrier protein] O-methyltransferase (EC 2.1.1.197). Genes: bioC (EA26_15900, A0A099MN18)
  malonyl-[ACP] + S-adenosyl-L-methionine = malonyl-[ACP] methyl ester + S-adenosyl-L-homocysteine [RHEA:17105]
Member: 8-amino-7-oxononanoate synthase (EC 2.3.1.47). Genes: bioF (EA26_15905, A0A099LN13)
  6-carboxyhexanoyl-[ACP] + L-alanine + H(+) = (8S)-8-amino-7-oxononanoate + holo-[ACP] + CO2 [RHEA:42288]
Member: pimeloyl-[acyl-carrier protein] methyl ester esterase (EC 3.1.1.85). Genes: bioH (EA26_01490, A0A099LRZ3)
  6-carboxyhexanoyl-[ACP] methyl ester + H2O = 6-carboxyhexanoyl-[ACP] + methanol + H(+) [RHEA:42700]
